RNA processing > organelle machinery > plastidial mRNA stabilisation > ribonucleoprotein (CP33a)
Eucalyptus grandis, MapMan bin assignment (PLAZA 5.0)

Identifier: 16.11.2.3
Parent bin: RNA processing > organelle machinery > plastidial mRNA stabilisation

Genes assigned to this bin (1):
- LOC104446877 (33 kDa ribonucleoprotein, chloroplastic)
